Protein pupylation in Nakamurella flava

Class: Protein modification. Proteins placed by automatic annotation (unreviewed entries).

Other members. Genes: pafA (FDO65_02960, A0A4U6QKP3)
